# Hedgehog signaling pathway - Chamaea fasciata (wrentit)
KEGG pathway cfai04340
Organism: Chamaea fasciata (wrentit) (Eukaryotes > Animals > Birds > Passeriformes)
Derived from the reference map by orthology, which does not show that the pathway is active here.
Only part of this genome's gene assignments is listed here.
Class: Environmental Information Processing > Signal transduction

The Hedgehog (Hh) signaling pathway has numerous roles in the control of cell proliferation, tissue patterning, stem cell maintenance and development. The primary cilium is an important center for transduction of the Hedgehog signal in vertebrates. In Hh's absence, the Ptch receptor localizes to the cilium, where it inhibits Smo activation. Gli proteins are phosphorylated by PKA, CKI and GSK3B and partially degraded into truncated Gli repressor form (GliR) that suppresses Hh target gene transcription in the nucleus. In Hh's presence, Ptch disappears from the cilium, and activated Smo contributes to the translocation of the protein complex Gli, Sufu, Kif7 to ciliary tip, where Gli dissociates from the negative regulator Sufu. The production of Gli activator form (GliA) occurs and the increased nuclear accumulation of GliA results in activation transcription of Hh target genes.

Interactions and regulation (reference wiring, genes placed by orthology)
  PTCH2 inhibits SMO.
  IHH/SHH binds DISP1.
  The complex of ARRB1 + KIF3A activates GLI1/GLI2/GLI3.
  GLI1/GLI2/GLI3 binds SUFU and KIF7.
  KIF3A binds ARRB1.
  3',5'-Cyclic AMP activates PRKACB.
  PRKACB binds CSNK1A1 group (CSNK1A1, CSNK1G3, CSNK1G1, CSNK1G2, CSNK1D, CSNK1E) and GSK3B.
  PRKACB activates GLI1/GLI2/GLI3 by phosphorylation.
  HHIP inhibits IHH/SHH.
  IHH/SHH activates PTCH2 and LRP2/BOC/CDON.
  PTCH2 binds LRP2/BOC/CDON.
  MGRN1 inhibits SMO.
  MOSMO inhibits SMO.
  EVC binds SMO.
  SMO inhibits PRKACB.
  SMO binds ARRB1.
  GRK2/GRK3 binds CSNK1A1 group.
  GRK2/GRK3 activates SMO.
  CSNK1A1 group activates SMO by phosphorylation.
  GLI1/GLI2/GLI3 represses expression of GLI1/GLI2/GLI3, PTCH2, HHIP, CCND1/CCND2 and BCL2.
  CUL1 binds BTRC/FBXW11.
  The complex of CUL1 + BTRC/FBXW11 ubiquitinates GLI1/GLI2/GLI3.
  SMURF1/SMURF2 ubiquitinates PTCH2.
  The complex of CUL3 + SPOPL/SPOP ubiquitinates SUFU.
  CUL3 binds SPOPL/SPOP.
  The complex of SPOPL/SPOP + CUL3 ubiquitinates GLI1/GLI2/GLI3.
  GLI1/GLI2/GLI3 induces expression of GLI1/GLI2/GLI3, PTCH2, HHIP, CCND1/CCND2 and BCL2.

Genes
  GRK2 (136292076): beta-adrenergic-receptor kinase [K00910; EC 2.7.11.15]
  GRK3 (136298574): beta-adrenergic-receptor kinase [K00910; EC 2.7.11.15]
  BCL2 (136291645): apoptosis regulator Bcl-2 [K02161]
  GSK3B (136284855): glycogen synthase kinase 3 beta [K03083; EC 2.7.11.26]
  CUL1 (136294041): cullin 1 [K03347]
  BTRC (136293898): F-box and WD-40 domain protein 1/11 [K03362]
  FBXW11 (136297227): F-box and WD-40 domain protein 1/11 [K03362]
  CUL3 (136295004): cullin 3 [K03869]
  PRKACB (136294638): protein kinase A [K04345; EC 2.7.11.11]
  ARRB1 (136305621): beta-arrestin [K04439]
  CCND1 (136292138): G1/S-specific cyclin-D1 [K04503]
  SMURF1 (136297661): E3 ubiquitin ligase SMURF1/2 [K04678; EC 2.3.2.26]
  SMURF2 (136299047): E3 ubiquitin ligase SMURF1/2 [K04678; EC 2.3.2.26]
  SMO (136289129): smoothened [K06226]
  SUFU (136293886): suppressor of fused [K06229]
  GLI3 (136293794): zinc finger protein GLI3 [K06230]
  HHIP (136291459): hedgehog interacting protein [K06231]
  LRP2 (136293337): low density lipoprotein-related protein 2 [K06233]
  CSNK1A1 (136297463): casein kinase 1, alpha [K08957; EC 2.7.11.1]
  CSNK1G3 (136288356): casein kinase 1, gamma [K08958; EC 2.7.11.1]
  CSNK1G1 (136297054): casein kinase 1, gamma [K08958; EC 2.7.11.1]
  CSNK1G2 (136302106): casein kinase 1, gamma [K08958; EC 2.7.11.1]
  CSNK1D (136299203): casein kinase 1, delta [K08959; EC 2.7.11.1]
  CSNK1E (136289882): casein kinase I [K08960; EC 2.7.11.1]
  CCND2 (136289722): G1/S-specific cyclin-D2 [K10151]
  KIF3A (136297170): kinesin family member 3A [K10394]
  SPOPL (136293530): speckle-type POZ protein [K10523]
  SPOP (136301876): speckle-type POZ protein [K10523]
  MGRN1 (136298017): E3 ubiquitin-protein ligase MGRN1 [K10604; EC 2.3.2.27]
  PTCH2 (136294315): patched 2 [K11101]
  SHH (136299331): sonic hedgehog [K11988]
  IHH (136293399): indian hedgehog [K11989]
  GLI1 (136303850): zinc finger protein GLI1 [K16797]
  GLI2 (136293451): zinc finger protein GLI2 [K16798]
  KIF7 (136296892): kinesin family member 7 [K18806]
  EVC (136290477): ellis van creveld syndrome protein 1 [K19605]
  BOC (136284822): brother of CDO [K20020]
  CDON (136300716): cell adhesion molecule-related/down-regulated by oncogenes [K20033]
  MOSMO (136297945): modulator of smoothened protein [K23663]
  HHATL (136299875): protein-cysteine N-palmitoyltransferase HHAT-like protein [K24679]
  DISP1 (136286533): protein dispatched 1 [K24680]
